Organism: Mesorhizobium temperatum. Proteins placed by automatic annotation (unreviewed entries).

Other members. Genes: efp (CIT26_26855, A0A271LDS5), efp (CIT26_14510, A0A271LLX2)

Pathway: polypeptide chain elongation (protein biosynthesis) in Mesorhizobium temperatum.
